Organism: Equus caballus

Receptors in cell-cell communication lists:
1. ALCAM: listed by ConnectomeDB2025; inferred from the human pair; PMID 26146185
2. CD44 (CD44 antigen): listed by ConnectomeDB2025; inferred from the human pair; PMID 37820034

Ligand: CD6